CDP-diacylglycerol biosynthesis in Aeromonas dhakensis

Class: Phospholipid metabolism. Proteins placed by automatic annotation (unreviewed entries).

Sub-pathway: CDP-diacylglycerol from sn-glycerol 3-phosphate
Step 1 of 3: glycerol-3-phosphate 1-O-acyltransferase (EC 2.3.1.15). Genes: plsB (HMPREF1171_03686, K1JII3)
  sn-glycerol 3-phosphate + an acyl-CoA = a 1-acyl-sn-glycero-3-phosphate + CoA [RHEA:15325]
Step 2 of 3: 1-acylglycerol-3-phosphate O-acyltransferase (EC 2.3.1.51). Genes: HMPREF1171_02932 (K1K5I8)
  a 1-acyl-sn-glycero-3-phosphate + an acyl-CoA = a 1,2-diacyl-sn-glycero-3-phosphate + CoA [RHEA:19709]
Step 3 of 3: phosphatidate cytidylyltransferase (EC 2.7.7.41). Genes: HMPREF1171_02340 (K1K8Q0)
  a 1,2-diacyl-sn-glycero-3-phosphate + CTP + H(+) = a CDP-1,2-diacyl-sn-glycerol + diphosphate [RHEA:16229]
